Organism: Paramagnetospirillum kuznetsovii. Proteins placed by automatic annotation (unreviewed entries).

Sub-pathway: CO(2) and NH(3) from urea (urease route)
Step 1 of 1: urease (EC 3.5.1.5). Genes: ureB (CU669_18165, A0A364NTP6), ureA (CU669_18170, A0A364NTY5), ureC (CU669_18155, A0A364NU17)
  urea + 2 H2O + H(+) = hydrogencarbonate + 2 NH4(+) [RHEA:20557]

Pathway: urea degradation (nitrogen metabolism) in Paramagnetospirillum kuznetsovii.
